UMP biosynthesis via salvage pathway in Anaerococcus nagyae

Class: Pyrimidine metabolism. Proteins placed by automatic annotation (unreviewed entries).

Sub-pathway: UMP from uridine
Step 1 of 1: uridine/cytidine kinase (EC 2.7.1.48). Genes: DXA39_04025 (A0A3E2TI37)
  cytidine + ATP = CMP + ADP + H(+) [RHEA:24674]
  uridine + ATP = UMP + ADP + H(+) [RHEA:16825]

Sub-pathway: uracil from uridine (phosphorylase route)
Step 1 of 1: uridine phosphorylase (EC 2.4.2.3); pyrimidine-nucleoside phosphorylase (EC 2.4.2.2). Genes: udp (DXA39_07185, A0A3E2TGN0)
  uridine + phosphate = alpha-D-ribose 1-phosphate + uracil [RHEA:24388]

Sub-pathway: UMP from uracil
Step 1 of 1: uracil phosphoribosyltransferase (EC 2.4.2.9). Genes: upp (DXA39_08155, A0A3E2TH56)
  UMP + diphosphate = 5-phospho-alpha-D-ribose 1-diphosphate + uracil [RHEA:13017]
